Actinobacillus pleuropneumoniae 12-038

Carbohydrate-active enzymes of this genome, by CAZy family (locus or protein name [GenBank protein]).
Taxonomy ID: 715
Lineage: cellular organisms; Bacteria; Pseudomonadati; Pseudomonadota; Gammaproteobacteria; Pasteurellales; Pasteurellaceae; Actinobacillus
Glycoside Hydrolases (GH) in 14 proteins; GlycosylTransferases (GT) in 39 proteins; Carbohydrate Esterases (CE) in 3 proteins; Carbohydrate-Binding Modules (CBM) in 7 proteins

GH2
  ACQP4M_04915 [XTL42367.1]
GH3
  ACQP4M_05735 (NagZ) [XTL40530.1]
GH20
  ACQP4M_05635 [XTL40512.1]
GH23
  ACQP4M_08370 (MltC) [XTL41003.1]
  ACQP4M_07055 (MltF) [XTL40768.1]
  ACQP4M_03320 [XTL42070.1]
  ACQP4M_05135 [XTL40417.1]
GH32
  ACQP4M_10820 [XTL41434.1]
GH77
  ACQP4M_06355 (MalQ) [XTL40643.1]
GH102
  ACQP4M_04025 (MltA) [XTL42201.1]
GH103
  ACQP4M_03120 [XTL42033.1]
GT2
  ACQP4M_10280 (PgaC) [XTL41334.1]
  ACQP4M_00265 [XTL41497.1]
  ACQP4M_05300 [XTL40449.1]
  ACQP4M_09210 [XTL41158.1]
  ACQP4M_07610 [XTL40867.1]
  ACQP4M_05305 [XTL40450.1]
  ACQP4M_07630 [XTL40871.1]
  ACQP4M_07910 [XTL40920.1]
  ACQP4M_07620 [XTL40869.1]
  ACQP4M_02210 [XTL41864.1]
GT4
  ACQP4M_08940 [XTL41107.1]
GT5
  ACQP4M_01855 (GlgA) [XTL41795.1]
GT9
  ACQP4M_00970 [XTL41630.1]
  ACQP4M_07320 (RfaC) [XTL40811.1]
  ACQP4M_04840 [XTL42353.1]
  ACQP4M_07325 (WaaF) [XTL40812.1]
  ACQP4M_02220 [XTL41866.1]
GT19
  ACQP4M_00035 (LpxB) [XTL41452.1]
GT25
  ACQP4M_04845 [XTL42354.1]
  ACQP4M_05315 [XTL40452.1]
GT26
  ACQP4M_09395 (WecG) [XTL41189.1]
GT28
  ACQP4M_00090 (MurG) [XTL41463.1]
GT30
  ACQP4M_05835 (WaaA) [XTL40549.1]
GT32
  ACQP4M_09975 [XTL41279.1]
GT35
  ACQP4M_01860 [XTL41796.1]
  ACQP4M_06315 (GlgP) [XTL40635.1]
GT41
  ACQP4M_08935 [XTL41106.1]
GT51
  ACQP4M_02505 (MtgA) [XTL41922.1]
  ACQP4M_01015 [XTL41639.1]
  ACQP4M_07820 (MrcB) [XTL40906.1]
GT56
  ACQP4M_09385 [XTL41187.1]
GT107+GT107
  ACQP4M_08615 [XTL41049.1]
GT111
  ACQP4M_07605 [XTL40866.1]
GT119
  ACQP4M_09120 (RodA) [XTL41140.1]
  ACQP4M_00085 (FtsW) [XTL41462.1]
GT120
  ACQP4M_09390 (WzyE) [XTL41188.1]
GT121
  ACQP4M_05830 [XTL40548.1]
GT129
  ACQP4M_05310 [XTL40451.1]
GTnc
  ACQP4M_04850 [XTL42355.1]
CE4+GH153
  ACQP4M_10275 (PgaB) [XTL41333.1]
CE9
  ACQP4M_08165 (NagA) [XTL40971.1]
CE11
  ACQP4M_00120 (LpxC) [XTL41469.1]
CBM13
  ACQP4M_10400 [XTL41357.1]
CBM48+GH13
  ACQP4M_01840 (GlgB) [XTL41792.1]
  ACQP4M_01845 (GlgX) [XTL41793.1]
CBM50
  ACQP4M_10320 [XTL41342.1]
  ACQP4M_09660 (LysM) [XTL41227.1]
  ACQP4M_10310 [XTL41340.1]
  ACQP4M_05855 [XTL40553.1]